Organism: Sphingomonas jinjuensis. Proteins placed by automatic annotation (unreviewed entries).

Sub-pathway: (S)-dihydroorotate from bicarbonate
Step 1 of 3: carbamoyl-phosphate synthase (glutamine-hydrolyzing) (EC 6.3.5.5); glutaminase (EC 3.5.1.2). Genes: carA (GGQ80_000850, A0A840F8M6)
  hydrogencarbonate + L-glutamine + 2 ATP + H2O = carbamoyl phosphate + L-glutamate + 2 ADP + phosphate + 2 H(+) [RHEA:18633]
  L-glutamine + H2O = L-glutamate + NH4(+) [RHEA:15889]
Step 1 of 3: carbamoyl-phosphate synthase (glutamine-hydrolyzing) (EC 6.3.5.5); carbamoyl-phosphate synthase (ammonia) (EC 6.3.4.16). Genes: carB (GGQ80_000849, A0A840F8S6)
  hydrogencarbonate + L-glutamine + 2 ATP + H2O = carbamoyl phosphate + L-glutamate + 2 ADP + phosphate + 2 H(+) [RHEA:18633]
  hydrogencarbonate + NH4(+) + 2 ATP = carbamoyl phosphate + 2 ADP + phosphate + 2 H(+) [RHEA:18029]
Step 2 of 3: aspartate carbamoyltransferase (EC 2.1.3.2). Genes: pyrB (GGQ80_001318, A0A840FAX1)
  carbamoyl phosphate + L-aspartate = N-carbamoyl-L-aspartate + phosphate + H(+) [RHEA:20013]

Sub-pathway: orotate from (S)-dihydroorotate (quinone route)
Step 1 of 1: dihydroorotate dehydrogenase (quinone) (EC 1.3.5.2). Genes: pyrD (GGQ80_001330, A0A840FHH9)
  (S)-dihydroorotate + a quinone = orotate + a quinol [RHEA:30187]

Sub-pathway: UMP from orotate
Step 1 of 2: orotate phosphoribosyltransferase (EC 2.4.2.10). Genes: pyrE (GGQ80_002909, A0A840FE92)
  orotidine 5'-phosphate + diphosphate = orotate + 5-phospho-alpha-D-ribose 1-diphosphate [RHEA:10380]
Step 2 of 2: orotidine-5'-phosphate decarboxylase (EC 4.1.1.23). Genes: pyrF (GGQ80_001016, A0A840FGL1)
  orotidine 5'-phosphate + H(+) = UMP + CO2 [RHEA:11596]

Pathway: UMP biosynthesis via de novo pathway (pyrimidine metabolism) in Sphingomonas jinjuensis.
